One subsystem of AGORA2 Leuconostoc mesenteroides subsp mesenteroides ATCC 8293, a genome-scale metabolic model of Leuconostoc mesenteroides subsp mesenteroides ATCC 8293, version 2.01: 16 reactions and 10 genes.
Reactions are grouped by the subsystem they have in other AGORA2 strains.

1. S-Adenosyl-L-methionine:zymosterol C-methyltransferase
   S-Adenosyl-L-methionine + zymosterol <=> S-Adenosyl-L-homocysteine + Fecosterol + H+  (cytoplasm)
   Genes: LEUM_RS07105 or LEUM_RS07105 [WP_011680138.1] or LEUM_RS02235 [WP_011679304.1] or LEUM_RS02235

2. S-Adenosyl-L-methionine: Cycloartenol Methyltransferase
   S-Adenosyl-L-methionine + Cycloartenol <=> 24-Methylenecycloartanol + S-Adenosyl-L-homocysteine + H+  (cytoplasm)
   Genes: LEUM_RS02235 or LEUM_RS07105 or LEUM_RS07105 [WP_011680138.1] or LEUM_RS02235 [WP_011679304.1]

3. S-Adenosyl-L-methionine:5,7,4-trihydroxyflavone 4-O-methyltransferase
   S-Adenosyl-L-methionine + Apigenin <=> Acacetin + S-Adenosyl-L-homocysteine + H+  (cytoplasm)
   Genes: LEUM_RS03850 or LEUM_RS03850 [WP_011679568.1]

4. Deoxylimonate A-ring-lactonohydrolase
   Deoxylimonate + H2O <=> Deoxylimononic acid D-ring-lactone + H+  (cytoplasm)
   Genes: LEUM_RS03705 [WP_011679547.1] or LEUM_RS03405 [WP_011679494.1]

5. hydroxycinnamoyl-CoA:anthocyanidin 3,5-diglucoside 5-O-glucoside-6-O-hydroxycinnamoyltransferase
   Caffeoyl-CoA + Pelargonidin 3,5-di-beta-D-glucoside <=> CoA + H+ + Pelargonidin 3-glucoside 5-caffeoylglucoside  (cytoplasm)
   Genes: glmU [LEUM_RS07865]

6. hydroxycinnamoyl-CoA:anthocyanidin 3,5-diglucoside 5-O-glucoside-6-O-hydroxycinnamoyltransferase
   Caffeoyl-CoA + Delphinidin 3,5-diglucoside <=> CoA + Delphinidin 3-glucoside 5-caffoyl-glucoside + H+  (cytoplasm)
   Genes: glmU [LEUM_RS07865]

7. hydroxycinnamoyl-CoA:anthocyanidin 3,5-diglucoside 5-O-glucoside-6-O-hydroxycinnamoyltransferase
   4-coumaroyl-CoA(4-) + Pelargonidin 3,5-di-beta-D-glucoside <=> Pelargonidin 3-O-beta-D-glucoside 5-O-(6-coumaroyl-beta-D-glucoside) + CoA  (cytoplasm)
   Genes: glmU [LEUM_RS07865]

8. hydroxycinnamoyl-CoA:anthocyanidin 3,5-diglucoside 5-O-glucoside-6-O-hydroxycinnamoyltransferase
   4-coumaroyl-CoA(4-) + Delphinidin 3,5-diglucoside <=> Delphinidin 3-O-beta-D-glucoside 5-O-(6-coumaroyl-beta-D-glucoside) + CoA  (cytoplasm)
   Genes: glmU [LEUM_RS07865]

9. hydroxycinnamoyl-CoA:anthocyanidin 3,5-diglucoside 5-O-glucoside-6-O-hydroxycinnamoyltransferase
   Caffeoyl-CoA + Cyanin <=> Cyanidin 3-glucoside 5-caffeoylglucoside + CoA + H+  (cytoplasm)
   Genes: glmU [LEUM_RS07865]

10. hydroxycinnamoyl-CoA:anthocyanidin 3,5-diglucoside 5-O-glucoside-6-O-hydroxycinnamoyltransferase
   4-coumaroyl-CoA(4-) + Cyanin <=> Cyanidin 3-O-beta-D-glucoside 5-O-(6-coumaroyl-beta-D-glucoside) + CoA  (cytoplasm)
   Genes: glmU [LEUM_RS07865]

11. 4-Methylumbelliferyl-acetate acylhydrolase
   4-Methylumbelliferyl acetate + H2O <=> Acetate + H+ + Hymecromone  (cytoplasm)
   Genes: LEUM_RS07255 [WP_011680162.1]

12. (R)-mandelate:NAD+ 2-oxidoreductase
   NAD+ + (R)-Mandelate <=> Benzoylformate + H+ + NADH  (cytoplasm)
   Genes: LEUM_RS09445 [WP_011680483.1] or LEUM_RS09445

13. (R)-(+)-Citronellal:NAD+ Oxidoreductase
   H2O + NAD+ + (R)-(+)-Citronellal <=> Citronellate + 2 H+ + NADH  (cytoplasm)
   Genes: LEUM_RS09445 or LEUM_RS09445 [WP_011680483.1]

14. (S)-(-)-Citronellal:NAD+ Oxidoreductase
   H2O + NAD+ + (S)-3,7-Dimethyloct-6-enal <=> Citronellate + 2 H+ + NADH  (cytoplasm)
   Genes: LEUM_RS09445 or LEUM_RS09445 [WP_011680483.1]

15. violaxanthin-neoxanthin isomerase (epoxide-opening)
   Violaxanthin <=> Neoxanthin  (cytoplasm)
   Genes: LEUM_RS07810 [WP_010280422.1] or LEUM_RS07810 or gpmA [LEUM_RS09140]

16. violaxanthin-neoxanthin isomerase (epoxide-opening)
   9-cis-Neoxanthin <=> 9-cis-Violaxanthin  (cytoplasm)
   Genes: LEUM_RS07810 or LEUM_RS07810 [WP_010280422.1] or gpmA [LEUM_RS09140]

Genes: LEUM_RS07105, LEUM_RS02235, LEUM_RS03705, LEUM_RS03405, glmU, LEUM_RS07255, LEUM_RS09445, LEUM_RS03850, LEUM_RS07810, gpmA

Subsystem: Flavonoid, isoflavonoid, and polyphenol metabolism